Vitamins and Cofactor Biosynthesis in Runella zeae DSM 19591
Subsystem of EMBL GEMs Runella zeae DSM 19591, a genome-scale metabolic model of Runella zeae DSM 19591. It holds 3 reactions and 3 genes.
The model file names no subsystems; reactions are grouped by the subsystem or pathway that their identifiers have in BiGG, VMH, KEGG or MetaCyc, so a group may be only a fragment of its pathway.

1. Acyl Carrier Protein Synthase, EC 3.6.1.-
   CoA + H2O -> 2 H+ + Pantetheine 4'-phosphate + Adenosine 3',5'-bisphosphate  (cytosol)
   Genes: WP_028666200.1

2. Oxygen Independent coproporphyrinogen-III oxidase
   2 S-Adenosyl-L-methionine + Coproporphyrinogen III + 2 NADPH + 2 Ferredoxin (oxidized form 4:2) -> 2 CO2 + 2 5'-Deoxyadenosine + 2 H+ + 2 L-Methionine + 2 NADP+ + Protoporphyrinogen IX + 2 Ferredoxin (reduced form 4:2)  (cytosol)
   Genes: WP_028663630.1

3. Phosphopantothenate-cysteine ligase, EC 6.3.2.5
   D-4'-Phosphopantothenate + CTP + L-Cysteine -> N-((R)-4-Phosphopantothenoyl)-L-cysteine + CDP + H+ + Phosphate  (cytosol)
   Genes: WP_028666134.1